A KEGG organism pathway
Organism: Haliovirga abyssi (Prokaryotes > Bacteria > Fusobacteriota > Haliovirga)
Derived from the reference map by orthology, which does not show that the pathway is active here.

## Reaction sequence 1 (genes listed for only part of it)
1) CO2 + D-Ribulose 1,5-bisphosphate => 3-Phospho-D-glycerate. Reaction R00024. No gene is listed for this step.
2) 3-Phospho-D-glycerate => 3-Phospho-D-glyceroyl phosphate. ATP + 3-Phospho-D-glycerate <=> ADP + 3-Phospho-D-glyceroyl phosphate (R01512, EC 2.7.2.3). Catalysed by phosphoglycerate kinase: pgk (HLVA_03580).
3) 3-Phospho-D-glyceroyl phosphate => D-Glyceraldehyde 3-phosphate. D-Glyceraldehyde 3-phosphate + Orthophosphate + NAD+ <=> 3-Phospho-D-glyceroyl phosphate + NADH + H+ (R01061, EC 1.2.1.12). Catalysed by glyceraldehyde 3-phosphate dehydrogenase (phosphorylating): HLVA_03570.
4) D-Glyceraldehyde 3-phosphate <=> Glycerone phosphate (R01015, EC 5.3.1.1). Catalysed by triosephosphate isomerase (TIM): tpiA (HLVA_07060).
5) D-Glyceraldehyde 3-phosphate + Glycerone phosphate => D-Fructose 1,6-bisphosphate. D-Fructose 1,6-bisphosphate <=> Glycerone phosphate + D-Glyceraldehyde 3-phosphate (R01068, EC 4.1.2.13). Catalysed by fructose-bisphosphate aldolase, class II: fbaA (HLVA_08070).
6) D-Fructose 1,6-bisphosphate => D-Fructose 6-phosphate. D-Fructose 1,6-bisphosphate + H2O <=> D-Fructose 6-phosphate + Orthophosphate (R00762, EC 3.1.3.11). Catalysed by fructose-1,6-bisphosphatase II: HLVA_10440; fructose-1,6-bisphosphatase III: fbp (HLVA_13920).
7) D-Fructose 6-phosphate + D-Glyceraldehyde 3-phosphate <=> D-Erythrose 4-phosphate + D-Xylulose 5-phosphate (R01067, EC 2.2.1.1). Catalysed by transketolase: HLVA_06080, HLVA_06090.
8) D-Erythrose 4-phosphate + Glycerone phosphate => Sedoheptulose 1,7-bisphosphate. Sedoheptulose 1,7-bisphosphate <=> Glycerone phosphate + D-Erythrose 4-phosphate (R01829, EC 4.1.2.13). Catalysed by fructose-bisphosphate aldolase, class II: fbaA.
9) From the product of step 7: D-Erythrose 4-phosphate + D-Fructose 6-phosphate => Sedoheptulose 7-phosphate + D-Glyceraldehyde 3-phosphate. Sedoheptulose 7-phosphate + D-Glyceraldehyde 3-phosphate <=> D-Erythrose 4-phosphate + D-Fructose 6-phosphate (R08575, EC 2.2.1.2). Catalysed by transaldolase: tal (HLVA_14130).
10) From the product of step 8: Sedoheptulose 1,7-bisphosphate => Sedoheptulose 7-phosphate. Reaction R01845. No gene is listed for this step.
11) Sedoheptulose 7-phosphate + D-Glyceraldehyde 3-phosphate <=> D-Ribose 5-phosphate + D-Xylulose 5-phosphate (R01641, EC 2.2.1.1). Catalysed by transketolase: HLVA_06080, HLVA_06090.
12) D-Ribose 5-phosphate <=> D-Ribulose 5-phosphate (R01056, EC 5.3.1.6). Catalysed by ribose 5-phosphate isomerase B: rpiB (HLVA_10030).
13) From the product of step 11: D-Xylulose 5-phosphate => D-Ribulose 5-phosphate. D-Ribulose 5-phosphate <=> D-Xylulose 5-phosphate (R01529, EC 5.1.3.1). Catalysed by ribulose-phosphate 3-epimerase: HLVA_11090.
14) D-Ribulose 5-phosphate => D-Ribulose 1,5-bisphosphate. Reaction R01523. No gene is listed for this step.

## Further reactions
- Pyruvate => Phosphoenolpyruvate. ATP + Pyruvate + Orthophosphate <=> AMP + Phosphoenolpyruvate + Diphosphate (R00206, EC 2.7.9.1). Catalysed by pyruvate, orthophosphate dikinase: HLVA_02240.

Name of this pathway: Carbon fixation in photosynthetic organisms - Haliovirga abyssi
KEGG pathway haby00710
Class: Metabolism > Energy metabolism
